oxalate degradation VI

Organism: Solanum tuberosum
Source: PotatoCyc table of 20230103 (computationally predicted pathway/genome database)

Identifier: PWY-7985
Pathway class: Oxalate Degradation
Evidence in the reference record: computational

Summary (from the reference record of this pathway):
Oxalate is the most oxidized two-carbon compound. It is made in high concentrations by some plants and fungi and can reach high micromolar concentrations in soil. Oxalate is toxic to mammals but is metabolized by many bacteria and plants by various pathways. In high concentrations, it causes death in humans and animals because of its corrosive effects, while smaller amounts can cause various pathological disorders, including hyperoxaluria, calcium oxalate stones, pyridoxine deficiency, and even renal failure. In oxalate-accumulating plants, calcium oxalate crystal accumulation occurs in specialized idioblast cells. The crystals are thought to deter herbivore feeding [PMID 16514014] and may also serve a role in regulating free calcium levels [PMID 15862089]. EC 6.2.1.8, oxalate—CoA ligase, the key enzyme in this pathway, was originally reported from extracts of seeds from peas [PMID 13705596, 16655888] and eventually also from lupin, pumpkin and wheat germ [PMID 4288975]. The AAE3 gene that encodes the enzyme in Arabidopsis thaliana was discovered many years later. Assays with several carboxylic and fatty acids yielded very low activity, indicating that the enzyme is highly specific for oxalate. Two mutant strains were shown to have three-fold higher levels of oxalate compared with the wild type and to have reduced and delayed germination, indicating that the enzyme is required in Arabidopsis for oxalate degradation [PMID 22447686]. Studies of the orthologous enzyme from yeast suggested that the enzyme catalyzes the first step in an oxalate degradation pathway. Since no other oxalate degrading enzymes such as EC 4.1.1.2, oxalate decarboxylase, or EC 1.2.3.4, oxalate oxidase, have been found in yeast, the AAE3-dependent pathway of oxalate degradation may be the sole pathway of degrading oxalate to CO2 in yeast [PMID 24291261].

Reactions in order:
1. coenzyme A + oxalate + ATP => oxalyl-CoA + diphosphate + AMP (EC 6.2.1.8; OXALATE--COA-LIGASE-RXN)
   enzyme: oxalate--CoA ligase, encoded by Soltu.DM.03G017660, Soltu.DM.06G013150, Soltu.DM.12G010410
2. H+ + oxalyl-CoA => CO2 + formyl-CoA (EC 4.1.1.8; OXALYL-COA-DECARBOXYLASE-RXN)
   enzyme: oxalyl-CoA decarboxylase, encoded by Soltu.DM.02G026410
3. H2O + formyl-CoA => H+ + formate + coenzyme A (EC 3.1.2.10; FORMYL-COA-HYDROLASE-RXN)
   no enzyme is linked to this step in the database
4. formate + NAD+ => CO2 + NADH (EC 1.17.1.9; 1.2.1.2-RXN)
   enzyme: formate dehydrogenase, encoded by Soltu.DM.01G015620, Soltu.DM.02G032860, Soltu.DM.09G010660, Soltu.DM.09G010670, Soltu.DM.12G013770, Soltu.DM.12G020270

Genes (10): Soltu.DM.03G017660, Soltu.DM.06G013150, Soltu.DM.12G010410, Soltu.DM.02G026410, Soltu.DM.01G015620, Soltu.DM.02G032860, Soltu.DM.09G010660, Soltu.DM.09G010670, Soltu.DM.12G013770, Soltu.DM.12G020270
